Organism: Homo sapiens
Modification: phosphorylation
Evidence: text mining, prediction, high-throughput screens or automatic expansion of pathway diagrams; not curated as such by hand; the effect may be indirect

Proteins and sites reported downstream:
AR: Tyr535 [REACH; PMID 20383201]
BECN1: Tyr333 [REACH, Sparser; PMID 34131122]
CAV1: Tyr14 [REACH; PMID 25748795, 27773804]
CD274: Tyr112 [REACH; PMID 33298250, 33312953, 34088360]
DAPK3: Thr265 [REACH; PMID 16325270]
ESR1: Ser118 [REACH, Sparser; PMID 25943392]; Ser167 [REACH, Sparser; PMID 25943392]
FOXP3: Ser422 [REACH; PMID 29352742]
IRS1: Ser307 [REACH; PMID 18796617, 30843740]; Ser323 [REACH, Sparser; PMID 16418171]
LYN: Tyr397 [BEL-Large-Corpus; PMID 15626731]; Tyr508 [BEL-Large-Corpus; PMID 15626731]
MTOR: Ser2448 [Sparser; PMID 27658964]
NCOA1: Thr1179 [REACH; PMID 19701241, 27125199]; Ser1185 [REACH; PMID 19701241, 27125199]
NOS3: Ser1177 [REACH; PMID 19647446]
RPS6KB1: Ser447 [BEL-Large-Corpus; PMID 12515720]
SGK1: Ser78 [Sparser; PMID 15917303]
SQSTM1: Ser349 [REACH; PMID 29784660]
STAT1: Tyr701 [Sparser; PMID 17997851]
STAT3: Tyr705 [BEL-Large-Corpus, REACH, RLIMS-P, Sparser; PMID 11322950, 16413512, 16520748, 17142955, 18611949, 19267906, 19380824, 19502419, 19741197, 19962667, 20053726, 20185553, 20371721, 21442031, 21538419, 21619877, 21625597, 22079905, 22236378, 22698915, 22829072, 22844518, 22905257, 23438478, 23583378, 23782265, 24078775, 24197137, 24410832, 24496235, 24513872, 24520293, 24533098, 24619648, 24655440, 24661007, 24687132, 24721162, 24743777, 24789104, 24883303, 25400510, 25452693, 25750173, 25881314, 26010889, 26061710, 26101800, 26166037, 26291658, 26417930, 26580615, 26823495, 26883202, 26892021, 26893580, 26912317, 26945971, 27074565, 27076684, 27108527, 27311882, 27795451, 27840174, 27866206, 27995459, 28001439, 28222632, 28602977, 28687744, 28722170, 28881473, 28955792, 29082496, 29237778, 29270528, 29330478, 29410184, 29606890, 29636527, 29702530, 29807795, 30143645, 30185178, 30606233, 30918582, 31118769, 31201357, 31698775, 31803051, 31817171, 31900385, 32855767, 32940862, 33015502, 33262462, 33392396, 33413536, 33428604, 33594167, 33618332, 33763491, 33828598, 35096622]; Ser727 [BEL-Large-Corpus, REACH, Sparser; PMID 10845908, 11056211, 11322950, 11728826, 12643014, 16036105, 16278387, 16413512, 16520748, 17081797, 17237271, 19380824, 21538419, 21617181, 21619877, 23352233, 24687132, 25740948, 26010889, 26061710, 26101800, 26291658, 26417930, 27074565, 28128332, 29082496, 29662014, 30675525]
STK11: Ser428 [REACH, RLIMS-P, Sparser; PMID 18796617]
TWIST1: Ser18 [REACH; PMID 25506891]; Ser20 [REACH; PMID 25506891]
VASP: Ser157 [Sparser; PMID 23782265]

Upstream protein: IL6
Protein name: Interleukin-6